Pathway: Oxidative phosphorylation - Campylobacter geochelonis
KEGG pathway cgeo00190
Organism: Campylobacter geochelonis (Prokaryotes > Bacteria > Campylobacterota > Campylobacter)
Derived from the reference map by orthology, which does not show that the pathway is active here.
Class: Metabolism > Energy metabolism

## Reactions
* Ubiquinone + NADH + H+ => Ubiquinol + NAD+. Ubiquinone + NADH + H+ + 4 H+ <=> Ubiquinol + NAD+ + 4 H+ (R11945, EC 7.1.1.2). Catalysed by NADH-quinone oxidoreductase subunit A: nuoA (CGEO_0206); NADH-quinone oxidoreductase subunit B: nuoB (CGEO_0207); NADH-quinone oxidoreductase subunit C: nuoC (CGEO_0208).

## Modules complete in this genome
* Cytochrome c oxidase, cbb3-type (M00156)
* NADH:quinone oxidoreductase, prokaryotes (M00144)
* Cytochrome bc1 complex respiratory unit (M00151)
* F-type ATPase, prokaryotes and chloroplasts (M00157)
